L-valine biosynthesis in Enterococcus gallinarum

Class: Amino-acid biosynthesis. Proteins placed by automatic annotation (unreviewed entries).

Sub-pathway: L-valine from pyruvate
Step 1 of 4: acetolactate synthase (EC 2.2.1.6). Genes: ilvB (NCTC12360_01367, A0A376GWK5), ilvH (NCTC12360_01366, A0A376GY05)
  2 pyruvate + H(+) = (2S)-2-acetolactate + CO2 [RHEA:25249]
Step 2 of 4: ketol-acid reductoisomerase (NADP(+)) (EC 1.1.1.86); ketol-acid reductoisomerase [NAD(P)(+)] (EC 1.1.1.383). Genes: ilvC (NCTC12360_01365, A0A376H288)
  (2R)-2,3-dihydroxy-3-methylbutanoate + NADP(+) = (2S)-2-acetolactate + NADPH + H(+) [RHEA:22068]
  (2R,3R)-2,3-dihydroxy-3-methylpentanoate + NADP(+) = (S)-2-ethyl-2-hydroxy-3-oxobutanoate + NADPH + H(+) [RHEA:13493]
Step 3 of 4: dihydroxy-acid dehydratase (EC 4.2.1.9). Genes: ilvD (NCTC12360_01368, A0A376H3G4)
  (2R)-2,3-dihydroxy-3-methylbutanoate = 3-methyl-2-oxobutanoate + H2O [RHEA:24809]
  (2R,3R)-2,3-dihydroxy-3-methylpentanoate = (S)-3-methyl-2-oxopentanoate + H2O [RHEA:27694]
Step 4 of 4: branched-chain-amino-acid transaminase (EC 2.6.1.42). Genes: ilvE (NCTC12360_01140, A0A376GXD9)
  L-isoleucine + 2-oxoglutarate = (S)-3-methyl-2-oxopentanoate + L-glutamate [RHEA:24801]
  L-leucine + 2-oxoglutarate = 4-methyl-2-oxopentanoate + L-glutamate [RHEA:18321]
  L-valine + 2-oxoglutarate = 3-methyl-2-oxobutanoate + L-glutamate [RHEA:24813]
